Pathway: Glycerolipid metabolism - Bacillus velezensis YAU B9601-Y2
KEGG pathway bqy00561
Organism: Bacillus velezensis YAU B9601-Y2 (Prokaryotes > Bacteria > Bacilli > Bacillus)
Genes are placed on KEGG's reference pathway by orthology. The organism may not use every step.
Class: Metabolism > Lipid metabolism

Acylglycerol degradation (module M00098, partly present):
1) Triacylglycerol => 1,2-Diacyl-sn-glycerol. Triacylglycerol + H2O <=> 1,2-Diacyl-sn-glycerol + Fatty acid (R02250, EC 3.1.1.3). Catalysed by triacylglycerol lipase: lip (MUS_0257).
2) 1,2-Diacyl-sn-glycerol => 1-Acylglycerol. 1,2-Diacyl-sn-glycerol + H2O <=> 1-Acylglycerol + Fatty acid (R02687, EC 3.1.1.3). Catalysed by triacylglycerol lipase: lip.
3) 1-Acylglycerol => Glycerol. Reaction R01351. No gene is listed for this step.

Further reactions:
1-Acyl-sn-glycerol 3-phosphate => Phosphatidate. Phosphatidate + CoA <=> 1-Acyl-sn-glycerol 3-phosphate + Acyl-CoA (R02241, EC 2.3.1.51). Catalysed by 1-acyl-sn-glycerol-3-phosphate acyltransferase: yhdO (MUS_0990), MUS_2356.
Glycerol => sn-Glycerol 3-phosphate. ATP + Glycerol <=> ADP + sn-Glycerol 3-phosphate (R00847, EC 2.7.1.30). Catalysed by glycerol kinase: glpK (MUS_0967).
Acyl phosphate + sn-Glycerol 3-phosphate => 1-Acyl-sn-glycerol 3-phosphate. Acyl phosphate + sn-Glycerol 3-phosphate <=> 1-Acyl-sn-glycerol 3-phosphate + Orthophosphate (R12241, EC 2.3.1.275). Catalysed by acyl phosphate:glycerol-3-phosphate acyltransferase: yneS (MUS_2138).
1,2-Diacyl-sn-glycerol => Phosphatidate. ATP + 1,2-Diacyl-sn-glycerol <=> ADP + Phosphatidate (R02240, EC 2.7.1.107). Catalysed by diacylglycerol kinase (ATP): yerQ (MUS_0689).
1,2-Diacyl-sn-glycerol => 3-D-Glucosyl-1,2-diacylglycerol. UDP-glucose + 1,2-Diacyl-sn-glycerol <=> UDP + 3-D-Glucosyl-1,2-diacylglycerol (R02689, EC 2.4.1.315). Catalysed by processive 1,2-diacylglycerol beta-glucosyltransferase: ugtP (MUS_2368).
3-D-Glucosyl-1,2-diacylglycerol => Diglucosyldiacylglycerol. 3-D-Glucosyl-1,2-diacylglycerol + UDP-glucose <=> Diglucosyldiacylglycerol + UDP (R04377, EC 2.4.1.315). Catalysed by processive 1,2-diacylglycerol beta-glucosyltransferase: ugtP.
Diglucosyldiacylglycerol => Glycerophosphoglycoglycerolipid. Phosphatidylglycerol + Diglucosyldiacylglycerol <=> 1,2-Diacyl-sn-glycerol + Glycerophosphoglycoglycerolipid (R05081, EC 2.7.8.20). Catalysed by lipoteichoic acid synthase: yfnI (MUS_0734), yflE1 (MUS_0789), yqgS (MUS_3645).
Digalactosyl-diacylglycerol => 1,2-Diacyl-3-beta-D-galactosyl-sn-glycerol. Digalactosyl-diacylglycerol + H2O <=> 1,2-Diacyl-3-beta-D-galactosyl-sn-glycerol + D-Galactose (R04470, EC 3.2.1.22). Catalysed by alpha-galactosidase: melA (MUS_3306).
alpha-Kojibiosyldiacylglycerol => Glycerophosphoglycoglycerolipid. Phosphatidylglycerol + alpha-Kojibiosyldiacylglycerol <=> 1,2-Diacyl-sn-glycerol + Glycerophosphoglycoglycerolipid (R10849, EC 2.7.8.20). Catalysed by lipoteichoic acid synthase: yfnI, yflE1, yqgS.
Glycerol <=> Glycerone. Glycerol + NAD+ <=> Glycerone + NADH + H+ (R01034, EC 1.1.1.6). Catalysed by glycerol dehydrogenase: gldA (MUS_0568).
D-Glyceraldehyde <=> D-Glycerate. D-Glyceraldehyde + NAD+ + H2O <=> D-Glycerate + NADH + H+ (R01752, EC 1.2.1.3). Catalysed by aldehyde dehydrogenase (NAD+): dhaS (MUS_2280), ywdH (MUS_3240), aldX (MUS_4381).
D-Glycerate => 2-Phospho-D-glycerate. D-Glycerate + ATP <=> 2-Phospho-D-glycerate + ADP (R08572, EC 2.7.1.165). Catalysed by glycerate 2-kinase: glxK (MUS_0016).
Glycerol <=> D-Glyceraldehyde. Glycerol + NADP+ <=> D-Glyceraldehyde + NADPH + H+ (R01041, EC 1.1.1.2). Catalysed by alcohol dehydrogenase (NADP+): adhA (MUS_0537).
Acyl-[acyl-carrier protein] => Acyl phosphate. Acyl-[acyl-carrier protein] + Orthophosphate <=> Acyl phosphate + Acyl-carrier protein (R12240, EC 2.3.1.274). Catalysed by phosphate acyltransferase: plsX (MUS_1740).

Compounds on the reference map, across all species:
UDP-glucose; Acyl-CoA; sn-Glycerol 3-phosphate; D-Glucose 1-phosphate; Glycerone phosphate; Glycerol; Fatty acid; Acyl-[acyl-carrier protein]; Glycerone; 3-Phospho-D-glycerate; D-Glycerate; Phosphatidate; Triacylglycerol; D-Glyceraldehyde; 2-Phospho-D-glycerate; 1,2-Diacyl-sn-glycerol; 1-Acyl-sn-glycerol 3-phosphate; 3-Hydroxypropanal; 1-Acylglycerol; Acyl phosphate; Propane-1,3-diol; 1,2-Diacyl-3-beta-D-galactosyl-sn-glycerol; 3-D-Glucosyl-1,2-diacylglycerol; 2-Acyl-3-O-(beta-D-galactosyl)-sn-glycerol; 1,2-Diacyl-3-[3-(alpha-D-N-acetylneuraminyl)-beta-D-galactosyl]-sn-glycerol; 3-beta-D-Galactosyl-sn-glycerol; Digalactosyl-diacylglycerol; Acyl1-monogalactosyl-diacylglycerol; Diglucosyldiacylglycerol; Glycerophosphoglycoglycerolipid; Lipoteichoic acid; 1,2-Diacyl-3-alpha-D-glucosyl-sn-glycerol; alpha-Kojibiosyldiacylglycerol; UDP-6-sulfoquinovose; Sulfoquinovosyldiacylglycerol; Glycerophosphoglycoglycerolipid; Lipoteichoic acid; 1,2-Diacyl-3-O-[beta-D-galactosyl-(1->6)-beta-D-galactosyl]-sn-glycerol

Related pathways:
Glycolysis / Gluconeogenesis; Fatty acid degradation; Glycerophospholipid metabolism
